Pathway: Terpenoid backbone biosynthesis - Chlorocebus sabaeus (green monkey)
KEGG pathway csab00900
Organism: Chlorocebus sabaeus (green monkey) (Eukaryotes > Animals > Mammals > Primates)
The steps and any description are KEGG's general ones. This genome's genes are matched to them by orthology.
Class: Metabolism > Metabolism of terpenoids and polyketides

Terpenoids, also known as isoprenoids, are a large class of natural products consisting of isoprene (C5) units. There are two biosynthetic pathways, the mevalonate pathway and the non-mevalonate pathway or the MEP/DOXP pathway, for the terpenoid building blocks: isopentenyl diphosphate (IPP) and dimethylallyl diphosphate (DMAPP). The action of prenyltransferases then generates higher-order building blocks: geranyl diphosphate (GPP), farsenyl diphosphate (FPP), and geranylgeranyl diphosphate (GGPP), which are the precursors of monoterpenoids (C10), sesquiterpenoids (C15), and diterpenoids (C20), respectively. Condensation of these building blocks gives rise to the precursors of sterols (C30) and carotenoids (C40). The MEP/DOXP pathway is absent in higher animals and fungi, but in green plants the MEP/DOXP and mevalonate pathways co-exist in separate cellular compartments. The MEP/DOXP pathway, operating in the plastids, is responsible for the formation of essential oil monoterpenes and linalyl acetate, some sesquiterpenes, diterpenes, and carotenoids and phytol. The mevalonate pathway, operating in the cytosol, gives rise to triterpenes, sterols, and most sesquiterpenes.

C5 isoprenoid biosynthesis, mevalonate pathway (module M00095, complete in this genome)
1) Acetyl-CoA <=> Acetoacetyl-CoA. 2 Acetyl-CoA <=> CoA + Acetoacetyl-CoA (R00238, EC 2.3.1.9). Catalysed by acetyl-CoA C-acetyltransferase: ACAT1 (103248398), ACAT2 (103240824).
2) Acetoacetyl-CoA + Acetyl-CoA => (S)-3-Hydroxy-3-methylglutaryl-CoA. (S)-3-Hydroxy-3-methylglutaryl-CoA + CoA <=> Acetyl-CoA + H2O + Acetoacetyl-CoA (R01978, EC 2.3.3.10). Catalysed by hydroxymethylglutaryl-CoA synthase: HMGCS2 (103224093), HMGCS1 (103215216).
3) (S)-3-Hydroxy-3-methylglutaryl-CoA => (R)-Mevalonate. (R)-Mevalonate + CoA + 2 NADP+ <=> (S)-3-Hydroxy-3-methylglutaryl-CoA + 2 NADPH + 2 H+ (R02082, EC 1.1.1.34). Catalysed by hydroxymethylglutaryl-CoA reductase (NADPH): HMGCR (103223243).
4) (R)-Mevalonate => (R)-5-Phosphomevalonate. ATP + (R)-Mevalonate <=> ADP + (R)-5-Phosphomevalonate (R02245, EC 2.7.1.36). Catalysed by mevalonate kinase: MVK (103239090).
5) (R)-5-Phosphomevalonate => (R)-5-Diphosphomevalonate. ATP + (R)-5-Phosphomevalonate <=> ADP + (R)-5-Diphosphomevalonate (R03245, EC 2.7.4.2). Catalysed by phosphomevalonate kinase: PMVK (103223914).
6) (R)-5-Diphosphomevalonate => Isopentenyl diphosphate. ATP + (R)-5-Diphosphomevalonate <=> ADP + Orthophosphate + Isopentenyl diphosphate + CO2 (R01121, EC 4.1.1.33). Catalysed by diphosphomevalonate decarboxylase: MVD (103233450).
7) Isopentenyl diphosphate <=> Dimethylallyl diphosphate (R01123, EC 5.3.3.2). Catalysed by isopentenyl-diphosphate Delta-isomerase: 103237761, IDI1 (103237763).

C10-C20 isoprenoid biosynthesis, non-plant eukaryotes (module M00367, complete in this genome)
1) Dimethylallyl diphosphate + Isopentenyl diphosphate => Geranyl diphosphate. Dimethylallyl diphosphate + Isopentenyl diphosphate <=> Diphosphate + Geranyl diphosphate (R01658, EC 2.5.1.1). Catalysed by farnesyl diphosphate synthase: 103231848, FDPS (103223880); geranylgeranyl diphosphate synthase, type III: GGPS1 (103230796).
2) Geranyl diphosphate + Isopentenyl diphosphate => trans,trans-Farnesyl diphosphate. Geranyl diphosphate + Isopentenyl diphosphate <=> Diphosphate + trans,trans-Farnesyl diphosphate (R02003, EC 2.5.1.10). Catalysed by farnesyl diphosphate synthase: 103231848, FDPS; geranylgeranyl diphosphate synthase, type III: GGPS1.
3) trans,trans-Farnesyl diphosphate + Isopentenyl diphosphate => Geranylgeranyl diphosphate. trans,trans-Farnesyl diphosphate + Isopentenyl diphosphate <=> Diphosphate + Geranylgeranyl diphosphate (R02061, EC 2.5.1.29). Catalysed by geranylgeranyl diphosphate synthase, type III: GGPS1.

Further reactions
- trans,trans-Farnesyl diphosphate => ditrans,polycis-Polyprenyl diphosphate. trans,trans-Farnesyl diphosphate + n Isopentenyl diphosphate <=> ditrans,polycis-Polyprenyl diphosphate + n Diphosphate (R05556, EC 2.5.1.87). Catalysed by ditrans,polycis-polyprenyl diphosphate synthase: DHDDS (103225956); dehydrodolichyl diphosphate syntase complex subunit NUS1: NUS1 (103240491).
- trans,trans-Farnesyl diphosphate => all-trans-Decaprenyl diphosphate. trans,trans-Farnesyl diphosphate + 7 Isopentenyl diphosphate <=> all-trans-Decaprenyl diphosphate + 7 Diphosphate (R09249, EC 2.5.1.91). Catalysed by decaprenyl-diphosphate synthase subunit 1: PDSS1 (103238032); decaprenyl-diphosphate synthase subunit 2: PDSS2 (103240635).
- trans,trans-Farnesyl diphosphate => S-Farnesyl protein. trans,trans-Farnesyl diphosphate + Protein-cysteine <=> S-Farnesyl protein + Diphosphate (R09844, EC 2.5.1.58). Catalysed by protein farnesyltransferase subunit beta: FNTB (103229180); protein farnesyltransferase/geranylgeranyltransferase type-1 subunit alpha: FNTA (103215701).
- S-Farnesyl protein => Protein C-terminal S-farnesyl-L-cysteine. S-Farnesyl protein + H2O <=> Protein C-terminal S-farnesyl-L-cysteine + Peptide (R09845, EC 3.4.24.84). Catalysed by STE24 endopeptidase: ZMPSTE24 (103225035).
- Protein C-terminal S-farnesyl-L-cysteine => Protein C-terminal S-farnesyl-L-cysteine methyl ester. S-Adenosyl-L-methionine + Protein C-terminal S-farnesyl-L-cysteine <=> S-Adenosyl-L-homocysteine + Protein C-terminal S-farnesyl-L-cysteine methyl ester (R04496, EC 2.1.1.100). Catalysed by protein-S-isoprenylcysteine O-methyltransferase: ICMT (103225698).
- Farnesylcysteine => 2-trans,6-trans-Farnesal. Farnesylcysteine + Oxygen + H2O <=> 2-trans,6-trans-Farnesal + L-Cysteine + Hydrogen peroxide (R09562, EC 1.8.3.5, 1.8.3.6). Catalysed by prenylcysteine oxidase / farnesylcysteine lyase: PCYOX1 (103220094).

Modules complete in this genome
- C10-C20 isoprenoid biosynthesis, non-plant eukaryotes (M00367)
- C5 isoprenoid biosynthesis, mevalonate pathway (M00095)
